One subsystem of EMBL GEMs Desulfovibrio aminophilus DSM 12254, a genome-scale metabolic model of Desulfovibrio aminophilus DSM 12254: 52 reactions and 65 genes.
The model file names no subsystems; reactions are grouped by the subsystem or pathway that their identifiers have in BiGG, VMH, KEGG or MetaCyc, so a group may be only a fragment of its pathway.

1. 2 Phosphoglycolate transport inout via proton symport
   H+ [extracellular space] + 2-Phosphoglycolate [extracellular space] <-> 2-Phosphoglycolate [cytosol] + H+ [cytosol]

2. 4 aminobenzoate extracellular to cytosol
   4-Aminobenzoate [extracellular space] <-> 4-Aminobenzoate [cytosol]

3. Adenosine transport in via proton symport
   Adenosine [extracellular space] + H+ [extracellular space] -> Adenosine [cytosol] + H+ [cytosol]
   Genes: WP_027176002.1

4. L-alanine transport via ABC system
   ATP [cytosol] + H2O [cytosol] + L-Alanine [extracellular space] -> ADP [cytosol] + L-Alanine [cytosol] + H+ [cytosol] + Phosphate [cytosol]
   Genes: (WP_027175176.1 and WP_027175248.1 and WP_027176140.1 and WP_027176142.1 and WP_051202630.1) or (WP_027175244.1 and WP_027175245.1 and WP_027175246.1 and WP_027175247.1 and WP_027175712.1)

5. L aspartate reversible transport via proton symport
   L-Aspartate [extracellular space] + H+ [extracellular space] <-> L-Aspartate [cytosol] + H+ [cytosol]
   Genes: WP_027174969.1

6. Calcium efflux  via ABC system, EC 3.6.3, 3.6.3.8
   ATP [cytosol] + Calcium [cytosol] + H2O [cytosol] -> ADP [cytosol] + H+ [cytosol] + Phosphate [cytosol] + Calcium [extracellular space]
   Genes: WP_034609423.1

7. Cadmium transport out via ABC system, EC 3.6.3.46
   ATP [cytosol] + Cadmium [cytosol] + H2O [cytosol] -> ADP [cytosol] + H+ [cytosol] + Phosphate [cytosol] + Cadmium [extracellular space]
   Genes: WP_027175956.1

8. Choline sulfate transport in via ABC system
   ATP [cytosol] + H2O [cytosol] + Choline sulfate [extracellular space] -> ADP [cytosol] + H+ [cytosol] + Phosphate [cytosol] + Choline sulfate [cytosol]

9. Citrate transport in via Ni complex
   Citrate [extracellular space] + H+ [extracellular space] + Nickel [extracellular space] -> Citrate [cytosol] + H+ [cytosol] + Nickel [cytosol]

10. Citrate transport in via Co complex
   Citrate [extracellular space] + Co2+ [extracellular space] + H+ [extracellular space] -> Citrate [cytosol] + Co2+ [cytosol] + H+ [cytosol]

11. Cytosine transport in via proton symport
   Cytosine [extracellular space] + H+ [extracellular space] -> Cytosine [cytosol] + H+ [cytosol]
   Genes: WP_084630469.1

12. Copper export via ATPase, EC 3.6.3.4
   ATP [cytosol] + Cu2+ [cytosol] + H2O [cytosol] -> ADP [cytosol] + H+ [cytosol] + Phosphate [cytosol] + Cu2+ [extracellular space]
   Genes: WP_084630750.1

13. Cytidine transport in via proton symport
   Cytidine [extracellular space] + H+ [extracellular space] -> Cytidine [cytosol] + H+ [cytosol]
   Genes: WP_027176002.1

14. Dodecanoate transport via proton symport
   Dodecanoate (n-C12:0) [periplasm] + H+ [periplasm] -> Dodecanoate (n-C12:0) [cytosol] + H+ [cytosol]

15. D-serine transport via proton symport
   H+ [extracellular space] + D-Serine [extracellular space] <-> H+ [cytosol] + D-Serine [cytosol]

16. Iron (II) transport via ABC system
   ATP [cytosol] + H2O [cytosol] + Fe2+ [extracellular space] -> ADP [cytosol] + Fe2+ [cytosol] + H+ [cytosol] + Phosphate [cytosol]
   Genes: WP_084630653.1 or (WP_027176337.1 and WP_084630653.1)

17. Iron  III  dicitrate transport via ABC system
   ATP [cytosol] + H2O [cytosol] + 2 Citrate [extracellular space] + Fe3+ [extracellular space] -> ADP [cytosol] + 2 Citrate [cytosol] + Fe3+ [cytosol] + H+ [cytosol] + Phosphate [cytosol]
   Genes: WP_027174568.1 and WP_027174569.1 and WP_027174570.1

18. D-fructose transport via PEP:Pyr PTS
   Phosphoenolpyruvate [cytosol] + D-Fructose [extracellular space] -> D-Fructose 1-phosphate [cytosol] + Pyruvate [cytosol]
   Genes: WP_027175086.1 or (WP_027175086.1 and WP_027175750.1 and WP_027175751.1)

19. L-glutamine transport via ABC system, EC 3.6.3.21
   ATP [cytosol] + H2O [cytosol] + L-Glutamine [extracellular space] -> ADP [cytosol] + L-Glutamine [cytosol] + H+ [cytosol] + Phosphate [cytosol]
   Genes: (WP_027176807.1 and WP_027176808.1 and WP_027176809.1) or (WP_027175880.1 and WP_027175881.1 and WP_027175882.1 and WP_027177161.1)

20. L-glutamate transport via ABC system, EC 3.6.3.21
   ATP [cytosol] + H2O [cytosol] + L-Glutamate [extracellular space] -> ADP [cytosol] + L-Glutamate [cytosol] + H+ [cytosol] + Phosphate [cytosol]
   Genes: WP_027176326.1 and WP_027176809.1

21. L glutamate transport via proton symport  reversible
   L-Glutamate [extracellular space] + H+ [extracellular space] <-> L-Glutamate [cytosol] + H+ [cytosol]
   Genes: WP_027174969.1

22. Na+/glutamate symport
   L-Glutamate [extracellular space] + Sodium [extracellular space] -> L-Glutamate [cytosol] + Sodium [cytosol]
   Genes: WP_027174969.1

23. Glycine betaine transport via proton symport, reversible
   Glycine betaine [extracellular space] + H+ [extracellular space] <-> Glycine betaine [cytosol] + H+ [cytosol]
   Genes: WP_051202726.1

24. Hexadecanoate transport via proton symport
   H+ [periplasm] + Hexadecanoate (n-C16:0) [periplasm] -> H+ [cytosol] + Hexadecanoate (n-C16:0) [cytosol]
   Genes: WP_027175725.1

25. Indoleacetaldehyde transport  extracellular
   Indole 3 acetaldehyde [cytosol] <-> Indole 3 acetaldehyde [extracellular space]

26. L-isoleucine transport via ABC system
   ATP [cytosol] + H2O [cytosol] + L-Isoleucine [extracellular space] -> ADP [cytosol] + H+ [cytosol] + L-Isoleucine [cytosol] + Phosphate [cytosol]
   Genes: (WP_027175176.1 and WP_027175248.1 and WP_027176140.1 and WP_027176142.1 and WP_051202630.1) or (WP_027175244.1 and WP_027175245.1 and WP_027175246.1 and WP_027175247.1 and WP_027175712.1)

27. Potassium transport via uniport (facilitated diffusion)
   Potassium [extracellular space] -> Potassium [cytosol]
   Genes: WP_084630627.1

28. L-leucine transport via ABC system
   ATP [cytosol] + H2O [cytosol] + L-Leucine [extracellular space] -> ADP [cytosol] + H+ [cytosol] + L-Leucine [cytosol] + Phosphate [cytosol]
   Genes: (WP_027175176.1 and WP_027175248.1 and WP_027176140.1 and WP_027176142.1 and WP_051202630.1) or (WP_027175244.1 and WP_027175245.1 and WP_027175246.1 and WP_027175247.1 and WP_027175712.1)

29. L lysine transport out via proton antiport reversible
   L-Lysine [cytosol] + H+ [extracellular space] -> H+ [cytosol] + L-Lysine [extracellular space]
   Genes: WP_084630445.1

30. D malate transport in via proton symport
   H+ [extracellular space] + D-Malate [extracellular space] -> H+ [cytosol] + D-Malate [cytosol]

31. Maltose transport via ABC system, EC 3.6.3.19
   ATP [cytosol] + H2O [cytosol] + Maltose [extracellular space] -> ADP [cytosol] + H+ [cytosol] + Maltose [cytosol] + Phosphate [cytosol]

32. Magnesium transport in/out via permease (no H+)
   Magnesium [extracellular space] -> Magnesium [cytosol]
   Genes: WP_027174933.1 or WP_027174955.1 or WP_027175502.1 or WP_084630587.1

33. Manganese transport in via proton symport
   H+ [extracellular space] + Mn2+ [extracellular space] -> H+ [cytosol] + Mn2+ [cytosol]
   Genes: WP_034608642.1 or WP_034609640.1

34. Molybdate transport via ABC system, EC 3.6.3.29
   ATP [cytosol] + H2O [cytosol] + Molybdate [extracellular space] -> ADP [cytosol] + H+ [cytosol] + Molybdate [cytosol] + Phosphate [cytosol]
   Genes: (WP_027176226.1 and WP_027176227.1 and WP_027177029.1 and WP_051202593.1) or (WP_027176226.1 and WP_027176227.1 and WP_027177029.1 and WP_084630614.1)

35. O-antigen unit (O5) translocase
   H+ [periplasm] + Undecaprenyl diphosphate galactose-rhamnose-mannose-abequose-acetyl [cytosol] -> H+ [cytosol] + Undecaprenyl diphosphate galactose-rhamnose-mannose-abequose-acetyl [periplasm]

36. O-antigen unit (O5) translocase
   Undecaprenyl diphosphate galactose-rhamnose-mannose-abequose-acetyl [periplasm] -> Undecaprenyl diphosphate galactose-rhamnose-mannose-abequose-acetyl [extracellular space]

37. Octadecanoate transport via proton symport
   H+ [periplasm] + Octadecanoate (n-C18:0) [periplasm] -> H+ [cytosol] + Octadecanoate (n-C18:0) [cytosol]

38. Octadecenoate transport via proton symport
   H+ [periplasm] + Octadecenoate (n-C18:1) [periplasm] -> H+ [cytosol] + Octadecenoate (n-C18:1) [cytosol]

39. Phosphate transport via ABC system, EC 3.6.3.27
   ATP [cytosol] + H2O [cytosol] + Phosphate [extracellular space] -> ADP [cytosol] + H+ [cytosol] + 2 Phosphate [cytosol]
   Genes: WP_084630733.1 or (WP_027176745.1 and WP_034609525.1 and WP_051202876.1 and WP_084630733.1)

40. Putrescine transport via ABC system, EC 3.6.3.31
   ATP [cytosol] + H2O [cytosol] + Putrescine [extracellular space] -> ADP [cytosol] + H+ [cytosol] + Phosphate [cytosol] + Putrescine [cytosol]
   Genes: WP_027175726.1 and WP_027175727.1 and WP_027175728.1 and WP_084630501.1

41. Ferredoxin:NAD oxidoreductase ( 2 protons traslocation)
   3 H+ [cytosol] + NAD+ [cytosol] + Ferredoxin (reduced form 4:2) [cytosol] -> NADH [cytosol] + 2 H+ [extracellular space] + Ferredoxin (oxidized form 4:2) [cytosol]
   Genes: WP_027175266.1 and WP_027175267.1 and WP_051202439.1 and WP_051202440.1 and WP_051202441.1 and WP_084630394.1

42. Spermidine transport via ABC system, EC 3.6.3.31
   ATP [cytosol] + H2O [cytosol] + Spermidine [extracellular space] -> ADP [cytosol] + H+ [cytosol] + Phosphate [cytosol] + Spermidine [cytosol]
   Genes: WP_027175726.1 and WP_027175727.1 and WP_027175728.1 and WP_084630501.1

43. Sulfur diffusion
   Sulfur [extracellular space] <-> Sulfur [cytosol]
   Genes: none (spontaneous)

44. Sulfate transport via ABC system, EC 3.6.3.25
   ATP [cytosol] + H2O [cytosol] + Sulfate [extracellular space] -> ADP [cytosol] + H+ [cytosol] + Phosphate [cytosol] + Sulfate [cytosol]
   Genes: WP_051202650.1 or (WP_027176226.1 and WP_027176227.1 and WP_027177029.1 and WP_051202593.1) or (WP_027176226.1 and WP_027176227.1 and WP_027177029.1 and WP_084630614.1)

45. Tartrate/succinate antiporter
   Succinate [cytosol] + L-tartrate [extracellular space] <-> L-tartrate [cytosol] + Succinate [extracellular space]

46. Thymidine transport in via proton symport
   H+ [extracellular space] + Thymidine [extracellular space] -> H+ [cytosol] + Thymidine [cytosol]
   Genes: WP_027176002.1

47. Thiosulfate transport via ABC system, EC 3.6.3.25
   ATP [cytosol] + H2O [cytosol] + Thiosulfate [extracellular space] -> ADP [cytosol] + H+ [cytosol] + Phosphate [cytosol] + Thiosulfate [cytosol]
   Genes: WP_051202650.1 or (WP_027176226.1 and WP_027176227.1 and WP_027177029.1 and WP_051202593.1) or (WP_027176226.1 and WP_027176227.1 and WP_027177029.1 and WP_084630614.1)

48. L tyrosine reversible transport via proton symport
   H+ [extracellular space] + L-Tyrosine [extracellular space] <-> H+ [cytosol] + L-Tyrosine [cytosol]
   Genes: WP_027176811.1

49. Uracil transport in via proton symport
   H+ [extracellular space] + Uracil [extracellular space] -> H+ [cytosol] + Uracil [cytosol]
   Genes: WP_027175255.1

50. Urate permease
   H+ [extracellular space] + Urate [extracellular space] <-> H+ [cytosol] + Urate [cytosol]

51. L-valine transport via ABC system
   ATP [cytosol] + H2O [cytosol] + L-Valine [extracellular space] -> ADP [cytosol] + H+ [cytosol] + Phosphate [cytosol] + L-Valine [cytosol]
   Genes: (WP_027175176.1 and WP_027175248.1 and WP_027176140.1 and WP_027176142.1 and WP_051202630.1) or (WP_027175244.1 and WP_027175245.1 and WP_027175246.1 and WP_027175247.1 and WP_027175712.1)

52. Xanthine transport in via proton symport
   H+ [extracellular space] + Xanthine [extracellular space] -> H+ [cytosol] + Xanthine [cytosol]
   Genes: WP_084630473.1

Genes: WP_027176002.1, WP_027175176.1, WP_027175248.1, WP_027176140.1, WP_027176142.1, WP_051202630.1, WP_027175244.1, WP_027175245.1, WP_027175246.1, WP_027175247.1, WP_027175712.1, WP_027174969.1, WP_034609423.1, WP_027175956.1, WP_084630469.1, WP_084630750.1, WP_084630653.1, WP_027176337.1, WP_027174568.1, WP_027174569.1, WP_027174570.1, WP_027175086.1, WP_027175750.1, WP_027175751.1, WP_027176807.1, WP_027176808.1, WP_027176809.1, WP_027175880.1, WP_027175881.1, WP_027175882.1, WP_027177161.1, WP_027176326.1, WP_051202726.1, WP_027175725.1, WP_084630627.1, WP_084630445.1, WP_027174933.1, WP_027174955.1, WP_027175502.1, WP_084630587.1, WP_034608642.1, WP_034609640.1, WP_027176226.1, WP_027176227.1, WP_027177029.1, WP_051202593.1, WP_084630614.1, WP_084630733.1, WP_027176745.1, WP_034609525.1, WP_051202876.1, WP_027175726.1, WP_027175727.1, WP_027175728.1, WP_084630501.1, WP_027175266.1, WP_027175267.1, WP_051202439.1, WP_051202440.1, WP_051202441.1, WP_084630394.1, WP_051202650.1, WP_027176811.1, WP_027175255.1, WP_084630473.1

Subsystem: Transport